Organism: Gigaspora margarita. Proteins placed by automatic annotation (unreviewed entries).

Sub-pathway: allantoate from (S)-allantoin
Step 1 of 1: allantoinase (EC 3.5.2.5). Genes: F8M41_002128 (A0A8H4AYQ1)
  (S)-allantoin + H2O = allantoate + H(+) [RHEA:17029]

Pathway: (S)-allantoin degradation (nitrogen metabolism) in Gigaspora margarita.
